Protein modification > phosphorylation > protein serine/threonine phosphatase superfamily > PPM/PP2C Mn/Mg-dependent phosphatase families > clade E phosphatase
Triticum aestivum, MapMan bin assignment (PLAZA 5.0)

Identifier: 18.4.25.2.5
Parent bin: Protein modification > phosphorylation > protein serine/threonine phosphatase superfamily > PPM/PP2C Mn/Mg-dependent phosphatase families

Genes assigned to this bin (30):
- LOC123044522 (probable protein phosphatase 2C 64)
- LOC123045221 (probable protein phosphatase 2C 38)
- LOC123052423 (probable protein phosphatase 2C 64)
- LOC123052989 (probable protein phosphatase 2C 48)
- LOC123053010 (probable protein phosphatase 2C 48)
- LOC123053020 (probable protein phosphatase 2C 48)
- LOC123053056 (probable protein phosphatase 2C 38)
- LOC123092096 (probable protein phosphatase 2C 75)
- LOC123097363 (probable protein phosphatase 2C 75)
- LOC123103197 (probable protein phosphatase 2C 73)
- LOC123111386 (probable protein phosphatase 2C 73)
- LOC123120479 (probable protein phosphatase 2C 73)
- LOC123127343 (probable protein phosphatase 2C 12)
- LOC123127419 (probable protein phosphatase 2C 14)
- LOC123129436 (probable protein phosphatase 2C 48)
- LOC123129457 (probable protein phosphatase 2C 48)
- LOC123129468 (probable protein phosphatase 2C 48)
- LOC123137021 (probable protein phosphatase 2C 12)
- LOC123137197 (probable protein phosphatase 2C 14)
- LOC123144475 (probable protein phosphatase 2C 12)
- LOC123144514 (probable protein phosphatase 2C 14)
- LOC123151005 (probable protein phosphatase 2C 66)
- LOC123161534 (probable protein phosphatase 2C 66)
- LOC123165844 (probable protein phosphatase 2C 66)
- LOC123181756 (probable protein phosphatase 2C 48)
- LOC123181759 (probable protein phosphatase 2C 48)
- LOC123181760 (probable protein phosphatase 2C 48)
- LOC123188229 (probable protein phosphatase 2C 64)
- LOC123188969 (probable protein phosphatase 2C 38)
- TraesCS7B03G0972400
